Nutrient uptake > nitrogen assimilation > nitrate assimilation > nitrite reductase
Lotus japonicus, MapMan bin assignment (MapMan store resource 543)

Identifier: 25.1.3.2
Parent bin: Nutrient uptake > nitrogen assimilation > nitrate assimilation

Genes assigned to this bin (1):
- lotjagi4g1v0074400
